# Lysine biosynthesis - Komagataeibacter rhaeticus
KEGG pathway kre00300
Organism: Komagataeibacter rhaeticus (Prokaryotes > Bacteria > Alphaproteobacteria > Komagataeibacter)
Genes are placed on KEGG's reference pathway by orthology. The organism may not use every step.
Class: Metabolism > Amino acid metabolism

Lysine biosynthesis, succinyl-DAP pathway, aspartate => lysine (module M00016, complete in this genome)
(1) L-Aspartate => 4-Phospho-L-aspartate. ATP + L-Aspartate <=> ADP + 4-Phospho-L-aspartate (R00480, EC 2.7.2.4). Catalysed by aspartate kinase: GWK63_08525.
(2) 4-Phospho-L-aspartate => L-Aspartate 4-semialdehyde. L-Aspartate 4-semialdehyde + Orthophosphate + NADP+ <=> 4-Phospho-L-aspartate + NADPH + H+ (R02291, EC 1.2.1.11). Catalysed by aspartate-semialdehyde dehydrogenase: GWK63_00815.
(3) L-Aspartate 4-semialdehyde => (2S,4S)-4-Hydroxy-2,3,4,5-tetrahydrodipicolinate. L-Aspartate 4-semialdehyde + Pyruvate <=> (2S,4S)-4-Hydroxy-2,3,4,5-tetrahydrodipicolinate + H2O (R10147, EC 4.3.3.7). Catalysed by 4-hydroxy-tetrahydrodipicolinate synthase: GWK63_08380.
(4) (2S,4S)-4-Hydroxy-2,3,4,5-tetrahydrodipicolinate => 2,3,4,5-Tetrahydrodipicolinate. 2,3,4,5-Tetrahydrodipicolinate + NAD+ + H2O <=> (2S,4S)-4-Hydroxy-2,3,4,5-tetrahydrodipicolinate + NADH + H+ (R04198, EC 1.17.1.8). Catalysed by 4-hydroxy-tetrahydrodipicolinate reductase: GWK63_00095. Alternatively: 2,3,4,5-Tetrahydrodipicolinate + NADP+ + H2O <=> (2S,4S)-4-Hydroxy-2,3,4,5-tetrahydrodipicolinate + NADPH + H+ (R04199, EC 1.17.1.8). Catalysed by 4-hydroxy-tetrahydrodipicolinate reductase: GWK63_00095.
(5) 2,3,4,5-Tetrahydrodipicolinate => N-Succinyl-2-L-amino-6-oxoheptanedioate. Succinyl-CoA + 2,3,4,5-Tetrahydrodipicolinate + H2O <=> CoA + N-Succinyl-2-L-amino-6-oxoheptanedioate (R04365, EC 2.3.1.117). Catalysed by 2,3,4,5-tetrahydropyridine-2,6-dicarboxylate N-succinyltransferase: dapD (GWK63_03620).
(6) N-Succinyl-2-L-amino-6-oxoheptanedioate <=> N-Succinyl-LL-2,6-diaminoheptanedioate. N-Succinyl-LL-2,6-diaminoheptanedioate + 2-Oxoglutarate <=> N-Succinyl-2-L-amino-6-oxoheptanedioate + L-Glutamate (R04475, EC 2.6.1.17). Catalysed by acetylornithine/N-succinyldiaminopimelate aminotransferase: GWK63_12260; N-succinyldiaminopimelate aminotransferase: GWK63_01480.
(7) N-Succinyl-LL-2,6-diaminoheptanedioate => LL-2,6-Diaminoheptanedioate. N-Succinyl-LL-2,6-diaminoheptanedioate + H2O <=> Succinate + LL-2,6-Diaminoheptanedioate (R02734, EC 3.5.1.18). Catalysed by succinyl-diaminopimelate desuccinylase: dapE (GWK63_03625).
(8) LL-2,6-Diaminoheptanedioate <=> meso-2,6-Diaminoheptanedioate (R02735, EC 5.1.1.7). Catalysed by diaminopimelate epimerase: GWK63_02925.
(9) meso-2,6-Diaminoheptanedioate => L-Lysine. meso-2,6-Diaminoheptanedioate <=> L-Lysine + CO2 (R00451, EC 4.1.1.20). Catalysed by diaminopimelate decarboxylase: lysA (GWK63_05170).

Further reactions
* meso-2,6-Diaminoheptanedioate => UDP-N-acetylmuramoyl-L-alanyl-gamma-D-glutamyl-meso-2,6-diaminopimelate. ATP + UDP-N-acetylmuramoyl-L-alanyl-D-glutamate + meso-2,6-Diaminoheptanedioate <=> ADP + Orthophosphate + UDP-N-acetylmuramoyl-L-alanyl-gamma-D-glutamyl-meso-2,6-diaminopimelate (R02788, EC 6.3.2.13). Catalysed by UDP-N-acetylmuramoyl-L-alanyl-D-glutamate--2,6-diaminopimelate ligase: GWK63_09925.
* UDP-N-acetylmuramoyl-L-alanyl-gamma-D-glutamyl-meso-2,6-diaminopimelate => UDP-N-acetylmuramoyl-L-alanyl-D-glutamyl-6-carboxy-L-lysyl-D-alanyl-D-alanine. ATP + UDP-N-acetylmuramoyl-L-alanyl-gamma-D-glutamyl-meso-2,6-diaminopimelate + D-Alanyl-D-alanine <=> ADP + Orthophosphate + UDP-N-acetylmuramoyl-L-alanyl-D-glutamyl-6-carboxy-L-lysyl-D-alanyl-D-alanine (R04617, EC 6.3.2.10). Catalysed by UDP-N-acetylmuramoyl-tripeptide--D-alanyl-D-alanine ligase: murF (GWK63_09930).
* L-Homoserine <=> L-Aspartate 4-semialdehyde. L-Homoserine + NAD+ <=> L-Aspartate 4-semialdehyde + NADH + H+ (R01773, EC 1.1.1.3). Catalysed by homoserine dehydrogenase: GWK63_12455.
* L-Homoserine <=> L-Aspartate 4-semialdehyde. L-Homoserine + NADP+ <=> L-Aspartate 4-semialdehyde + NADPH + H+ (R01775, EC 1.1.1.3). Catalysed by homoserine dehydrogenase: GWK63_12455.

Modules complete in this genome
* Lysine biosynthesis, succinyl-DAP pathway, aspartate => lysine (M00016)
